IMP biosynthesis via salvage pathway in Aliivibrio wodanis

Class: Purine metabolism. Proteins placed by automatic annotation (unreviewed entries).

Sub-pathway: IMP from hypoxanthine
Step 1 of 1: hypoxanthine phosphoribosyltransferase (EC 2.4.2.8). Genes: hpt (AWOD_I_0420, A0A090KFW2)
  GMP + diphosphate = guanine + 5-phospho-alpha-D-ribose 1-diphosphate [RHEA:25424]
  IMP + diphosphate = hypoxanthine + 5-phospho-alpha-D-ribose 1-diphosphate [RHEA:17973]

Sub-pathway: IMP from inosine
Step 1 of 1: inosine kinase (EC 2.7.1.73). Genes: gsk (AWOD_I_0893, A0A090IK24)
  inosine + ATP = IMP + ADP + H(+) [RHEA:21140]
  guanosine + ATP = GMP + ADP + H(+) [RHEA:27710]
Step 1 of 1: inosine kinase (EC 2.7.1.73). Genes: gsk (AWOD_II_0452, A0A090I9R2)
  guanosine + ATP = GMP + ADP + H(+) [RHEA:27710]
  inosine + ATP = IMP + ADP + H(+) [RHEA:21140]
